# Amino acid metabolism > amino acid degradation > branched-chain amino acids > branched-chain aminotransferase (BCAT)

Organism: Arabidopsis thaliana
Source: MapMan bin assignment (MapMan store resource 532)

Genes assigned to this bin (6):
- BCAT7 (D-aminoacid aminotransferase-like PLP-dependent enzymes superfamily protein)
- BCAT3 (branched-chain aminotransferase 3)
- BCAT4 (branched-chain aminotransferase4)
- AT1G50110 (D-aminoacid aminotransferase-like PLP-dependent enzymes superfamily protein)
- BCAT-2 (branched-chain amino acid transaminase 2)
- BCAT-1 (branched-chain amino acid transaminase 1)

Identifier: 4.6.7.1
Parent bin: Amino acid metabolism > amino acid degradation > branched-chain amino acids
